Organism: Miscanthus sinensis
Source: MapMan bin assignment (PLAZA 5.0)

Genes assigned to this bin (7):
Misin01G131700, Misin01G479200, Misin02G121800, Misin02G472600, Misin15G193200, Misin18G238200, Misin19G253100

MapMan bin: Vesicle trafficking > post-Golgi trafficking > vesicle tethering > RAB-GTPase activities > F-class RAB GTPase
Identifier: 22.3.4.1.6
Parent bin: Vesicle trafficking > post-Golgi trafficking > vesicle tethering > RAB-GTPase activities
